Gluconeogenesis in Leptospira brenneri

Class: Carbohydrate biosynthesis. Proteins placed by automatic annotation (unreviewed entries).

Member: glucose-6-phosphate isomerase (EC 5.3.1.9). Genes: pgi (EHQ30_06255, A0A2M9Y5J9)
  alpha-D-glucose 6-phosphate = beta-D-fructose 6-phosphate [RHEA:11816]
Member: triose-phosphate isomerase (EC 5.3.1.1). Genes: tpiA (EHQ30_17950, A0A2M9Y249)
  D-glyceraldehyde 3-phosphate = dihydroxyacetone phosphate [RHEA:18585]
Member: phosphoenolpyruvate carboxykinase (ATP) (EC 4.1.1.49). Genes: pckA (EHQ30_03520, A0A2M9Y7B7)
  oxaloacetate + ATP = phosphoenolpyruvate + ADP + CO2 [RHEA:18617]
